A KEGG organism pathway
Organism: Streptobacillus moniliformis (Prokaryotes > Bacteria > Fusobacteriota > Streptobacillus)
Projected from a reference pathway through KEGG orthologs, so not all of it need apply to this organism.
Only part of this genome's gene assignments is listed here.

## Reaction sequence 1 (genes listed for only part of it)
1. D-Glucose 1-phosphate => UDP-glucose. UTP + D-Glucose 1-phosphate <=> Diphosphate + UDP-glucose (R00289, EC 2.7.7.9). Catalysed by UTP--glucose-1-phosphate uridylyltransferase: Smon_0734.
2. UDP-glucose => Amylose. Reaction R00292.
3. From the substrate of step 1: D-Glucose 1-phosphate => ADP-glucose. ATP + D-Glucose 1-phosphate <=> Diphosphate + ADP-glucose (R00948, EC 2.7.7.27). Catalysed by glucose-1-phosphate adenylyltransferase: Smon_0782.
4. ADP-glucose => Amylose. ADP-glucose + Amylose <=> ADP + Amylose (R02421, EC 2.4.1.21). Catalysed by starch synthase: Smon_0781.
5. Amylose <=> Starch (R02110, EC 2.4.1.18). Catalysed by 1,4-alpha-glucan branching enzyme: Smon_0294.

## Reaction sequence 2
1. Starch => D-Glucose 1-phosphate. Starch + Orthophosphate <=> Amylose + D-Glucose 1-phosphate (R02111, EC 2.4.1.1). Catalysed by glycogen phosphorylase: Smon_0789; 4-alpha-glucanotransferase: Smon_0420, Smon_0816; pullulanase: Smon_0057, Smon_0421.
2. D-Glucose 1-phosphate <=> D-Glucose 6-phosphate (R08639, EC 5.4.2.2). Catalysed by phosphoglucomutase: Smon_1378.

## Further reactions
- D-Glucose => D-Glucose 6-phosphate. ATP + D-Glucose <=> ADP + D-Glucose 6-phosphate (R00299, EC 2.7.1.2). Catalysed by glucokinase: Smon_0037.
- D-Glucose 6-phosphate <=> D-Fructose 6-phosphate (R00771, EC 5.3.1.9). Catalysed by glucose-6-phosphate isomerase: Smon_1295.
- alpha,alpha-Trehalose => alpha,alpha'-Trehalose 6-phosphate. alpha,alpha-Trehalose + Protein N(pi)-phospho-L-histidine <=> alpha,alpha'-Trehalose 6-phosphate + Protein histidine (R02780, EC 2.7.1.201). Catalysed by sugar PTS system EIIA component: Smon_0407.
- Cellobiose => 6-Phospho-beta-D-glucosyl-(1,4)-D-glucose. Protein N(pi)-phospho-L-histidine + Cellobiose <=> Protein histidine + 6-Phospho-beta-D-glucosyl-(1,4)-D-glucose (R11172, EC 2.7.1.205). Catalysed by cellobiose PTS system EIIA component: Smon_0197; cellobiose PTS system EIIB component: Smon_0198; cellobiose PTS system EIIC component: Smon_0199.
- 6-Phospho-beta-D-glucosyl-(1,4)-D-glucose => D-Glucose 6-phosphate + D-Glucose. 6-Phospho-beta-D-glucosyl-(1,4)-D-glucose + H2O <=> D-Glucose + D-Glucose 6-phosphate (R00839, EC 3.2.1.86). Catalysed by 6-phospho-beta-glucosidase: Smon_0202, Smon_1352.
- Starch <=> Dextrin + Maltose (R02112, EC 3.2.1.1, 3.2.1.133). Catalysed by alpha-amylase: Smon_1342; cyclomaltodextrinase / maltogenic alpha-amylase / neopullulanase: Smon_1393.
- Maltose => Maltose 6'-phosphate. Protein N(pi)-phospho-L-histidine + Maltose <=> Protein histidine + Maltose 6'-phosphate (R04111, EC 2.7.1.208). Catalysed by sugar PTS system EIIA component: Smon_0407.
- Maltose => D-Glucose + Amylose. Amylose + n D-Glucose <=> n Maltose (R05196, EC 2.4.1.25). Catalysed by 4-alpha-glucanotransferase: Smon_0420, Smon_0816.
- Cyclomaltodextrin => Maltodextrin. Cyclomaltodextrin + H2O <=> Maltodextrin (R03122, EC 3.2.1.54). Catalysed by cyclomaltodextrinase / maltogenic alpha-amylase / neopullulanase: Smon_1393.
- Maltodextrin => Maltose. Maltodextrin + H2O <=> Maltose (R11262, EC 3.2.1.1, 3.2.1.133). Catalysed by alpha-amylase: Smon_1342; cyclomaltodextrinase / maltogenic alpha-amylase / neopullulanase: Smon_1393.
- Sucrose => Sucrose 6-phosphate. Sucrose + Protein N(pi)-phospho-L-histidine <=> Sucrose 6-phosphate + Protein histidine (R00811, EC 2.7.1.211). Catalysed by sucrose PTS system EIIBCA or EIIBC component: Smon_0971.

This pathway is Starch and sucrose metabolism - Streptobacillus moniliformis.
KEGG pathway smf00500
Class: Metabolism > Carbohydrate metabolism

## Modules complete in this genome
- Glycogen degradation, glycogen => glucose-6P (M00855)
- Glycogen biosynthesis, glucose-1P => glycogen/starch (M00854)
